Organism: Thermoproteus tenax Kra 1, genome GCF_000253055.1 (Crenarchaeota); 1 of 11 orthologous groups of one pathway present.

- Rfe, UDP-N-acetylmuramyl pentapeptide phosphotransferase/UDP-N-acetylglucosamine-1-phosphate transferase (COG0472; EC 2.7.8.13): TTX_RS03490 (WP_014126635.1, 310 aa)
  UDP-N-acetyl-alpha-D-muramoyl-L-alanyl-gamma-D-glutamyl-L-lysyl-D-alanyl-D-alanine + di-trans,octa-cis-undecaprenyl phosphate = Mur2Ac(oyl-L-Ala-gamma-D-Glu-L-Lys-D-Ala-D-Ala)-di-trans,octa-cis-undecaprenyl diphosphate + UMP
Not found in this genome: MurA (COG0766), MurB (COG0812), MurC (COG0773), MurD (COG0771), MurE (COG0769), MurF (COG0770), MurG (COG0707), MurI (COG0796), DdlA (COG1181), Alr (COG0787)

Pathway or system: Mureine biosynthesis.
